Path2Models BMID000000142098: Tetracycline biosynthesis
Organism: Mycobacterium liflandii (strain 128FXT)
1 reaction and 3 genes.
The model assigns no subsystems; reactions are grouped by the KEGG pathway of their KEGG reaction, so a group may be only a fragment of its pathway. Arrows are two-way because the pipeline did not curate directions.

1. Acetyl-CoA:carbon-dioxide ligase (ADP-forming), EC 6.4.1.2
   H(+) + malonyl-CoA(5-) + ADP + phosphate ⇌ acetyl-CoA(4-) + ATP + bicarbonate  (intracellular)
   Genes: MULP_04836 or MULP_01411 or MULP_04094
   KEGG R00742

Genes: MULP_04836, MULP_01411, MULP_04094